A KEGG organism pathway
Organism: Pangasianodon hypophthalmus (striped catfish) (Eukaryotes > Animals > Fishes > Siluriformes)
The steps and any description are KEGG's general ones. This genome's genes are matched to them by orthology.

Genes
* pole (113537200): DNA polymerase epsilon catalytic subunit A [K02324; EC 2.7.7.7]
* pole2 (113529713): DNA polymerase epsilon subunit 2 [K02325; EC 2.7.7.7]
* pole3 (113531087): DNA polymerase epsilon subunit 3 [K02326; EC 2.7.7.7]
* pold1 (113527875): DNA polymerase delta catalytic subunit [K02327; EC 2.7.7.7]
* pold2 (113546077): DNA polymerase delta subunit 2 [K02328]
* polb (113533573): DNA polymerase beta isoform X1 [K02330; EC 2.7.7.7, 4.2.99.-]
* polg (113529834): DNA polymerase subunit gamma-1 [K02332; EC 2.7.7.7]
* polg2 (113538155): DNA polymerase subunit gamma-2, mitochondrial [K02333]
* pold3 (113541476): DNA polymerase delta subunit 3 isoform X1 [K03504]
* pold4 (113539511): DNA polymerase delta subunit 4 [K03505]
* pole4 (113533420): DNA polymerase epsilon subunit 4 [K03506; EC 2.7.7.7]
* poll (113537583): DNA polymerase lambda isoform X1 [K03512; EC 2.7.7.7, 4.2.99.-]
* mutyh (113534931): adenine DNA glycosylase isoform X1 [K03575; EC 3.2.2.31]
* ungb (113531594): uracil-DNA glycosylase-like [K03648; EC 3.2.2.27]
* unga (113542644): uracil-DNA glycosylase isoform X1 [K03648; EC 3.2.2.27]
* mpg (113536028): DNA-3-methyladenine glycosylase [K03652; EC 3.2.2.21]
* ogg1 (113533439): N-glycosylase/DNA lyase [K03660; EC 3.2.2.-, 4.2.99.18]
* fen1 (113533754): flap endonuclease 1 [K04799; EC 3.1.-.-]
* zgc:110269 (113546351): probable flap endonuclease 1 homolog [K04799; EC 3.1.-.-]
* pcna (113543926): proliferating cell nuclear antigen [K04802]
* parga (113542647): poly(ADP-ribose) glycohydrolase [K07759; EC 3.2.1.143]
* pargl (113544936): poly(ADP-ribose) glycohydrolase-like isoform X1 [K07759; EC 3.2.1.143]
* pnkp (113544572): bifunctional polynucleotide phosphatase/kinase isoform X1 [K08073; EC 3.1.3.32, 2.7.1.78]
* neil1 (113530082): endonuclease 8-like 1 [K10567; EC 3.2.2.-, 4.2.99.18]
* neil3 (113524439): endonuclease 8-like 3 isoform X1 [K10569; EC 3.2.2.-, 4.2.99.18]
* lig1 (113533395): DNA ligase 1 [K10747; EC 6.5.1.1, 6.5.1.6, 6.5.1.7]
* rfc1 (113544373): replication factor C subunit 1 [K10754]
* rfc4 (113536617): replication factor C subunit 4 [K10755]
* rfc2 (113541724): replication factor C subunit 2 [K10755]
* rfc5 (113536817): replication factor C subunit 5 [K10756]
* rfc3 (113543591): replication factor C subunit 3 [K10756]
* si:ch211-141o9.10 (113527071): uncharacterized protein LOC113527071 [K10771; EC 3.1.11.2]
* apex1 (113532296): DNA-(apurinic or apyrimidinic site) lyase [K10771; EC 3.1.11.2]
* nthl1 (113537298): endonuclease III-like protein 1 isoform X1 [K10773; EC 3.2.2.-, 4.2.99.18]
* lig3 (113531158): DNA ligase 3 [K10776; EC 6.5.1.1]
* parp4 (113524149): poly [ADP-ribose] polymerase 4 isoform X1 [K10798; EC 2.4.2.-]
* parp3 (113535474): poly [ADP-ribose] polymerase 3 [K10798; EC 2.4.2.-]
* parp2 (113539816): poly [ADP-ribose] polymerase 2 isoform X1 [K10798, K28005; EC 2.4.2.-, 2.4.2.30]
* smug1 (113538023): single-strand selective monofunctional uracil DNA glycosylase [K10800; EC 3.2.2.-]
* mbd4 (113533454): methyl-CpG-binding domain protein 4 [K10801; EC 3.2.2.-]
* xndc1n (113541498): DNA-repair protein XRCC1 [K10803]
* tdp1 (113534075): tyrosyl-DNA phosphodiesterase 1 [K10862; EC 3.1.4.-]
* aptx (113524515): aprataxin isoform X1 [K10863; EC 3.6.1.70, 3.6.1.71, 3.6.1.72]
* adprs (113538851): poly(ADP-ribose) glycohydrolase ARH3 [K11687; EC 3.2.1.143]
* tdg.2 (113546520): G/T mismatch-specific thymine DNA glycosylase-like isoform X1 [K20813; EC 3.2.2.29]
* tdg.1 (113546553): G/T mismatch-specific thymine DNA glycosylase-like isoform X1 [K20813; EC 3.2.2.29]
* parp1 (113532176): poly [ADP-ribose] polymerase 1 [K24070; EC 2.4.2.30]

Name of this pathway: Base excision repair - Pangasianodon hypophthalmus (striped catfish)
KEGG pathway phyp03410
Class: Genetic Information Processing > Replication and repair
